Photosynthesis > photophosphorylation > photosystem II > photosynthetic acclimation > acclimation factor activities > acclimation factor (APE)
Solanum lycopersicum, MapMan bin assignment (PLAZA 5.0)

Identifier: 1.1.1.5.5.2
Parent bin: Photosynthesis > photophosphorylation > photosystem II > photosynthetic acclimation > acclimation factor activities

Genes assigned to this bin (1):
- LOC101255370 (uncharacterized LOC101255370)
